Biotin biosynthesis in Leptospira ellinghausenii

Class: Cofactor biosynthesis. Proteins placed by automatic annotation (unreviewed entries).

Sub-pathway: 7,8-diaminononanoate from 8-amino-7-oxononanoate (SAM route)
Step 1 of 1: adenosylmethionine--8-amino-7-oxononanoate transaminase (EC 2.6.1.62). Genes: bioA (LPTSP2_19350, A0A2P2DDE8)
  (8S)-8-amino-7-oxononanoate + S-adenosyl-L-methionine = S-adenosyl-4-methylsulfanyl-2-oxobutanoate + (7R,8S)-7,8-diammoniononanoate [RHEA:16861]

Sub-pathway: biotin from 7,8-diaminononanoate
Step 1 of 2: dethiobiotin synthase (EC 6.3.3.3). Genes: bioD (LPTSP2_19360, A0A2P2DDE3)
  (7R,8S)-7,8-diammoniononanoate + CO2 + ATP = (4R,5S)-dethiobiotin + ADP + phosphate + 3 H(+) [RHEA:15805]
  (7R,8S)-8-amino-7-(carboxyamino)nonanoate + ATP = (4R,5S)-dethiobiotin + ADP + phosphate + H(+) [RHEA:63684]
Step 2 of 2: biotin synthase (EC 2.8.1.6). Genes: bioB (LPTSP2_19340, A0A2P2DDF8)
  (4R,5S)-dethiobiotin + (sulfur carrier)-SH + 2 reduced [2Fe-2S]-[ferredoxin] + 2 S-adenosyl-L-methionine = (sulfur carrier)-H + biotin + 2 5'-deoxyadenosine + 2 L-methionine + 2 oxidized [2Fe-2S]-[ferredoxin] [RHEA:22060]
